Protein lipoylation via endogenous pathway in Natronorubrum daqingense

Class: Protein modification. Proteins placed by automatic annotation (unreviewed entries).

Sub-pathway: protein N(6)-(lipoyl)lysine from octanoyl-[acyl-carrier-protein]
Step 2 of 2: lipoyl synthase (EC 2.8.1.8). Genes: lipA (SAMN05421809_2921, A0A1N7F0I6)
  [[Fe-S] cluster scaffold protein carrying a second [4Fe-4S](2+) cluster] + N(6)-octanoyl-L-lysyl-[protein] + 2 oxidized [2Fe-2S]-[ferredoxin] + 2 S-adenosyl-L-methionine + 4 H(+) = [[Fe-S] cluster scaffold protein] + N(6)-[(R)-dihydrolipoyl]-L-lysyl-[protein] + 4 Fe(3+) + 2 hydrogen sulfide + 2 5'-deoxyadenosine + 2 L-methionine + 2 reduced [2Fe-2S]-[ferredoxin] [RHEA:16585]
